Histidine metabolism - Vibrio tarriae
KEGG pathway vti00340
Organism: Vibrio tarriae (Prokaryotes > Bacteria > other Gammaproteobacteria > Vibrio)
Derived from the reference map by orthology, which does not show that the pathway is active here.
Only part of this genome's gene assignments is listed here.
Class: Metabolism > Amino acid metabolism

## Histidine biosynthesis, PRPP => histidine (module M00026, complete in this genome)
1) 5-Phospho-alpha-D-ribose 1-diphosphate <=> 1-(5-Phospho-D-ribosyl)-ATP. 1-(5-Phospho-D-ribosyl)-ATP + Diphosphate <=> ATP + 5-Phospho-alpha-D-ribose 1-diphosphate (R01071, EC 2.4.2.17). Catalysed by ATP phosphoribosyltransferase: CEQ48_13100.
2) 1-(5-Phospho-D-ribosyl)-ATP => Phosphoribosyl-AMP. 1-(5-Phospho-D-ribosyl)-ATP + H2O <=> Phosphoribosyl-AMP + Diphosphate (R04035, EC 3.6.1.31). Catalysed by phosphoribosyl-AMP cyclohydrolase / phosphoribosyl-ATP pyrophosphohydrolase: CEQ48_13065.
3) Phosphoribosyl-AMP => 5-(5-Phospho-D-ribosylaminoformimino)-1-(5-phosphoribosyl)-imidazole-4-carboxamide. Phosphoribosyl-AMP + H2O <=> 5-(5-Phospho-D-ribosylaminoformimino)-1-(5-phosphoribosyl)-imidazole-4-carboxamide (R04037, EC 3.5.4.19). Catalysed by phosphoribosyl-AMP cyclohydrolase / phosphoribosyl-ATP pyrophosphohydrolase: CEQ48_13065.
4) 5-(5-Phospho-D-ribosylaminoformimino)-1-(5-phosphoribosyl)-imidazole-4-carboxamide <=> N-(5'-Phospho-D-1'-ribulosylformimino)-5-amino-1-(5''-phospho-D-ribosyl)-4-imidazolecarboxamide (R04640, EC 5.3.1.16). Catalysed by phosphoribosylformimino-5-aminoimidazole carboxamide ribotide isomerase: hisA (CEQ48_13075).
5) N-(5'-Phospho-D-1'-ribulosylformimino)-5-amino-1-(5''-phospho-D-ribosyl)-4-imidazolecarboxamide => D-erythro-1-(Imidazol-4-yl)glycerol 3-phosphate. N-(5'-Phospho-D-1'-ribulosylformimino)-5-amino-1-(5''-phospho-D-ribosyl)-4-imidazolecarboxamide + L-Glutamine <=> D-erythro-1-(Imidazol-4-yl)glycerol 3-phosphate + 1-(5'-Phosphoribosyl)-5-amino-4-imidazolecarboxamide + L-Glutamate (R04558, EC 4.3.2.10). Catalysed by imidazole glycerol-phosphate synthase subunit HisF: hisF (CEQ48_13070); imidazole glycerol-phosphate synthase subunit HisH: hisH (CEQ48_13080).
6) D-erythro-1-(Imidazol-4-yl)glycerol 3-phosphate => 3-(Imidazol-4-yl)-2-oxopropyl phosphate. D-erythro-1-(Imidazol-4-yl)glycerol 3-phosphate <=> 3-(Imidazol-4-yl)-2-oxopropyl phosphate + H2O (R03457, EC 4.2.1.19). Catalysed by imidazoleglycerol-phosphate dehydratase / histidinol-phosphatase: CEQ48_13085.
7) 3-(Imidazol-4-yl)-2-oxopropyl phosphate <=> L-Histidinol phosphate. L-Histidinol phosphate + 2-Oxoglutarate <=> 3-(Imidazol-4-yl)-2-oxopropyl phosphate + L-Glutamate (R03243, EC 2.6.1.9). Catalysed by histidinol-phosphate aminotransferase: CEQ48_13090.
8) L-Histidinol phosphate => L-Histidinol. L-Histidinol phosphate + H2O <=> L-Histidinol + Orthophosphate (R03013, EC 3.1.3.15). Catalysed by imidazoleglycerol-phosphate dehydratase / histidinol-phosphatase: CEQ48_13085.
9) L-Histidinol => L-Histidinal. L-Histidinol + NAD+ <=> L-Histidinal + NADH + H+ (R03012, EC 1.1.1.23). Catalysed by histidinol dehydrogenase: hisD (CEQ48_13095).
10) L-Histidinal => L-Histidine. L-Histidinal + H2O + NAD+ <=> L-Histidine + NADH + H+ (R01163, EC 1.1.1.23). Catalysed by histidinol dehydrogenase: hisD.

## Histidine degradation, histidine => N-formiminoglutamate => glutamate (module M00045, complete in this genome)
1) L-Histidine => Urocanate. L-Histidine <=> Urocanate + Ammonia (R01168, EC 4.3.1.3). Catalysed by histidine ammonia-lyase: CEQ48_04380, hutH (CEQ48_12760).
2) Urocanate => 4-Imidazolone-5-propanoate. 4-Imidazolone-5-propanoate <=> Urocanate + H2O (R02914, EC 4.2.1.49). Catalysed by urocanate hydratase: CEQ48_12755.
3) 4-Imidazolone-5-propanoate => N-Formimino-L-glutamate. 4-Imidazolone-5-propanoate + H2O <=> N-Formimino-L-glutamate (R02288, EC 3.5.2.7). Catalysed by imidazolonepropionase: CEQ48_12745.
4) N-Formimino-L-glutamate => N-Formyl-L-glutamate. Reaction R02286.
5) N-Formyl-L-glutamate => L-Glutamate. Reaction R00525.
  Alternative to steps 4-5: N-Formimino-L-glutamate => L-Glutamate. N-Formimino-L-glutamate + H2O <=> L-Glutamate + Formamide (R02285, EC 3.5.3.8). Catalysed by formiminoglutamase: CEQ48_12750.

## Further reactions
  L-Glutamate + L-Cysteine => gamma-L-Glutamyl-L-cysteine. ATP + L-Glutamate + L-Cysteine <=> ADP + Orthophosphate + gamma-L-Glutamyl-L-cysteine (R00894, EC 6.3.2.2). Catalysed by glutamate---cysteine ligase: CEQ48_16055.

## Modules complete in this genome
  Histidine biosynthesis, PRPP => histidine (M00026)
  Histidine degradation, histidine => N-formiminoglutamate => glutamate (M00045)
